Glycosphingolipid biosynthesis - lacto and neolacto series - Tauraco erythrolophus (red-crested turaco)
KEGG pathway teo00601
Organism: Tauraco erythrolophus (red-crested turaco) (Eukaryotes > Animals > Birds > other Neoaves)
Genes are placed on KEGG's reference pathway by orthology. The organism may not use every step.
Only part of this genome's gene assignments is listed here.
Class: Metabolism > Glycan biosynthesis and metabolism

## Glycosphingolipid biosynthesis, lacto-series, LacCer => Lc4Cer (module M00070, complete in this genome)
1. Lactosylceramide => Lc3Cer. UDP-N-acetyl-D-glucosamine + Lactosylceramide <=> UDP + Lc3Cer (R05971, EC 2.4.1.206). Catalysed by beta-1,3-N-acetylglucosaminyltransferase 5: B3GNT5 (104375545).
2. Lc3Cer => Lc4Cer. UDP-D-galactose + Lc3Cer <=> UDP + Lc4Cer (R06006, EC 2.4.1.86). Catalysed by beta-1,3-galactosyltransferase 5: B3GALT5 (104372631); beta-1,3-galactosyltransferase 1: B3GALT1 (104380175); beta-1,3-galactosyltransferase 2: B3GALT2 (104382973), B3GALT2 (104384674).

## Further reactions
* Lc3Cer => Paragloboside. UDP-D-galactose + Lc3Cer <=> UDP + Paragloboside (R05977, EC 2.4.1.275, 2.4.1.-). Catalysed by beta-1,4-galactosyltransferase 1: B4GALT1 (104383756); beta-1,4-galactosyltransferase 2: B4GALT2 (104381917); beta-1,4-galactosyltransferase 3: B4GALT3 (104372287); beta-1,4-galactosyltransferase 4: B4GALT4 (104370239).
* Lc4Cer => 3'-isoLM1. CMP-N-acetylneuraminate + Lc4Cer <=> CMP + 3'-isoLM1 (R06153, EC 2.4.3.6). Catalysed by beta-galactoside alpha-2,3-sialyltransferase (sialyltransferase 4C): ST3GAL4 (104377821).
* 3'-isoLM1 => Fuc-3'-isoLM1. GDP-L-fucose + 3'-isoLM1 <=> GDP + Fuc-3'-isoLM1 (R06165, EC 2.4.1.65). Catalysed by galactoside 3(4)-fucosyltransferase 3: 104378934.
* Lc4Cer => Fuc-Lc4Cer. GDP-L-fucose + Lc4Cer <=> GDP + Fuc-Lc4Cer (R06155, EC 2.4.1.65). Catalysed by galactoside 3(4)-fucosyltransferase 3: 104378934.
* IV2Fuc-Lc4Cer => IV2Fuc,III4Fuc-Lc4Cer. GDP-L-fucose + IV2Fuc-Lc4Cer <=> GDP + IV2Fuc,III4Fuc-Lc4Cer (R06163, EC 2.4.1.65). Catalysed by galactoside 3(4)-fucosyltransferase 3: 104378934.
* IV2Fuc-Lc4Cer => Type IA glycolipid. UDP-N-acetyl-D-galactosamine + IV2Fuc-Lc4Cer <=> UDP + Type IA glycolipid (R06167, EC 2.4.1.40). Catalysed by histo-blood group ABO system transferase: 104380311.
* Type IA glycolipid => ALeb glycolipid. GDP-L-fucose + Type IA glycolipid <=> GDP + ALeb glycolipid (R06162, EC 2.4.1.65). Catalysed by galactoside 3(4)-fucosyltransferase 3: 104378934.
* IV2Fuc-Lc4Cer => Type IB glycolipid. UDP-D-galactose + IV2Fuc-Lc4Cer <=> UDP + Type IB glycolipid (R06168, EC 2.4.1.37). Catalysed by histo-blood group ABO system transferase: 104380311.
* Type IB glycolipid => BLeb glycolipid. GDP-L-fucose + Type IB glycolipid <=> GDP + BLeb glycolipid (R06164, EC 2.4.1.65). Catalysed by galactoside 3(4)-fucosyltransferase 3: 104378934.
* Paragloboside => nLc5Cer. UDP-N-acetyl-D-glucosamine + Paragloboside <=> UDP + nLc5Cer (R05975, EC 2.4.1.149). Catalysed by N-acetyllactosaminide beta-1,3-N-acetylglucosaminyltransferase: B3GNT2 (104382560); beta-1,3-N-acetylglucosaminyltransferase 3: 104375381; beta-1,3-N-acetylglucosaminyltransferase 4: B3GNT4 (104378219).
* nLc5Cer => nLc6Cer. UDP-D-galactose + nLc5Cer <=> UDP + nLc6Cer (R06033, EC 2.4.1.-). Catalysed by beta-1,4-galactosyltransferase 1: B4GALT1; beta-1,4-galactosyltransferase 3: B4GALT3; beta-1,4-galactosyltransferase 4: B4GALT4.
* nLc6Cer => nLc7Cer. UDP-N-acetyl-D-glucosamine + nLc6Cer <=> UDP + nLc7Cer (R05974, EC 2.4.1.149). Catalysed by N-acetyllactosaminide beta-1,3-N-acetylglucosaminyltransferase: B3GNT2; beta-1,3-N-acetylglucosaminyltransferase 3: 104375381.
* VI2Fuc-nLc6 => (Gal)3 (Glc)1 (GlcNAc)2 (LFuc)2 (Cer)1. GDP-L-fucose + VI2Fuc-nLc6 <=> GDP + G00081 (R06076, EC 2.4.1.152, 2.4.1.65). Catalysed by galactoside 3(4)-fucosyltransferase 3: 104378934; 4-galactosyl-N-acetylglucosaminide 3-alpha-L-fucosyltransferase: FUT9 (104375670).
* (Gal)3 (Glc)1 (GlcNAc)2 (LFuc)2 (Cer)1 => Trifucosyl Lewis y. GDP-L-fucose + G00081 <=> GDP + Trifucosyl Lewis y (R06227, EC 2.4.1.152, 2.4.1.65). Catalysed by galactoside 3(4)-fucosyltransferase 3: 104378934; 4-galactosyl-N-acetylglucosaminide 3-alpha-L-fucosyltransferase: FUT9.
* VI2Fuc-nLc6 => (Gal)4 (Glc)1 (GlcNAc)2 (LFuc)1 (Cer)1. UDP-D-galactose + VI2Fuc-nLc6 <=> UDP + G00083 (R06190, EC 2.4.1.37). Catalysed by histo-blood group ABO system transferase: 104380311.
* VI2Fuc-nLc6 => (Gal)3 (GalNAc)1 (Glc)1 (GlcNAc)2 (LFuc)1 (Cer)1. UDP-N-acetyl-D-galactosamine + VI2Fuc-nLc6 <=> UDP + G00072 (R06193, EC 2.4.1.40). Catalysed by histo-blood group ABO system transferase: 104380311.
* nLc6Cer => VI3NeuAc-nLc6Cer. CMP-N-acetylneuraminate + nLc6Cer <=> CMP + VI3NeuAc-nLc6Cer (R06037, EC 2.4.3.6). Catalysed by N-acetyllactosaminide alpha-2,3-sialyltransferase (sialyltransferase 10): ST3GAL6 (104380324).
* nLc6Cer => V3Fuc-nLc6Cer. GDP-L-fucose + nLc6Cer <=> GDP + V3Fuc-nLc6Cer (R06038, EC 2.4.1.152, 2.4.1.65). Catalysed by galactoside 3(4)-fucosyltransferase 3: 104378934; 4-galactosyl-N-acetylglucosaminide 3-alpha-L-fucosyltransferase: FUT9.
* V3Fuc-nLc6Cer => V3Fuc,III3Fuc-nLc6Cer. GDP-L-fucose + V3Fuc-nLc6Cer <=> GDP + V3Fuc,III3Fuc-nLc6Cer (R06221, EC 2.4.1.152, 2.4.1.65). Catalysed by galactoside 3(4)-fucosyltransferase 3: 104378934; 4-galactosyl-N-acetylglucosaminide 3-alpha-L-fucosyltransferase: FUT9.
* nLc6Cer => (Gal)3 (Glc)1 (GlcNAc)3 (Cer)1. UDP-N-acetyl-D-glucosamine + nLc6Cer <=> UDP + G00077 (R06189, EC 2.4.1.150). Catalysed by N-acetyllactosaminide beta-1,6-N-acetylglucosaminyltransferase: 104371450.
* nLc6Cer => III3Fuc-nLc6Cer. GDP-L-fucose + nLc6Cer <=> GDP + III3Fuc-nLc6Cer (R06230, EC 2.4.1.152, 2.4.1.65). Catalysed by galactoside 3(4)-fucosyltransferase 3: 104378934; 4-galactosyl-N-acetylglucosaminide 3-alpha-L-fucosyltransferase: FUT9.
* Type II B antigen => III3,IV2Fuca,IV3Gala-nLc4-Cer. Type II B antigen + GDP-L-fucose <=> III3,IV2Fuca,IV3Gala-nLc4-Cer + GDP (R13174, EC 2.4.1.65). Catalysed by galactoside 3(4)-fucosyltransferase 3: 104378934.
* IV2Fuc-nLc4Cer => Type II B antigen. UDP-D-galactose + IV2Fuc-nLc4Cer <=> UDP + Type II B antigen (R06029, EC 2.4.1.37). Catalysed by histo-blood group ABO system transferase: 104380311.
* IV2Fuc-nLc4Cer => III3,IV2Fuc-nLc4Cer. GDP-L-fucose + IV2Fuc-nLc4Cer <=> GDP + III3,IV2Fuc-nLc4Cer (R06095, EC 2.4.1.152, 2.4.1.65). Catalysed by galactoside 3(4)-fucosyltransferase 3: 104378934; 4-galactosyl-N-acetylglucosaminide 3-alpha-L-fucosyltransferase: FUT9.
* IV2Fuc-nLc4Cer => Type II A antigen. UDP-N-acetyl-D-galactosamine + IV2Fuc-nLc4Cer <=> UDP + Type II A antigen (R06187, EC 2.4.1.40). Catalysed by histo-blood group ABO system transferase: 104380311.
* Type II A antigen => III3,IV2Fuca,IV3GalNAca-nLc4-Cer. Type II A antigen + GDP-L-fucose <=> III3,IV2Fuca,IV3GalNAca-nLc4-Cer + GDP (R13173, EC 2.4.1.65). Catalysed by galactoside 3(4)-fucosyltransferase 3: 104378934.
* Paragloboside => III3Fuc-nLc4Cer. GDP-L-fucose + Paragloboside <=> GDP + III3Fuc-nLc4Cer (R06025, EC 2.4.1.152, 2.4.1.65). Catalysed by galactoside 3(4)-fucosyltransferase 3: 104378934; 4-galactosyl-N-acetylglucosaminide 3-alpha-L-fucosyltransferase: FUT9.
* Paragloboside => Sialyl-3-paragloboside. CMP-N-acetylneuraminate + Paragloboside <=> CMP + Sialyl-3-paragloboside (R06026, EC 2.4.3.6). Catalysed by N-acetyllactosaminide alpha-2,3-sialyltransferase (sialyltransferase 10): ST3GAL6.
* Sialyl-3-paragloboside => 3',8'-LD1. CMP-N-acetylneuraminate + Sialyl-3-paragloboside <=> CMP + 3',8'-LD1 (R06032, EC 2.4.3.8). Catalysed by alpha-N-acetylneuraminate alpha-2,8-sialyltransferase (sialyltransferase 8A): ST8SIA1 (104372828).
* Sialyl-3-paragloboside => IV3NeuAc,III3Fuc-nLc4Cer. GDP-L-fucose + Sialyl-3-paragloboside <=> GDP + IV3NeuAc,III3Fuc-nLc4Cer (R06075, EC 2.4.1.65, 2.4.1.-). Catalysed by galactoside 3(4)-fucosyltransferase 3: 104378934; galactoside alpha-1,3-fucosyltransferase 7: FUT7 (104372443).
* Paragloboside => IV4Gala-nLc4-Cer. UDP-D-galactose + Paragloboside <=> UDP + IV4Gala-nLc4-Cer (R11375, EC 2.4.1.228). Catalysed by lactosylceramide 4-alpha-galactosyltransferase: 104370382, A4GALT (104371341).
* Paragloboside => PX2. UDP-N-acetyl-D-galactosamine + Paragloboside <=> UDP + PX2 (R11378, EC 2.4.1.79). Catalysed by galactosylgalactosylglucosylceramide beta-D-acetylgalactosaminyltransferase: B3GALNT1 (104372231).
* Type IIIH glycolipid => Type IIIA glycolipid. UDP-N-acetyl-D-galactosamine + Type IIIH glycolipid <=> UDP + Type IIIA glycolipid (R06197, EC 2.4.1.40). Catalysed by histo-blood group ABO system transferase: 104380311.
* nLc8Cer => (Gal)4 (Glc)1 (GlcNAc)3 (LFuc)1 (Cer)1. GDP-L-fucose + nLc8Cer <=> GDP + G00084 (R06039, EC 2.4.1.152, 2.4.1.65). Catalysed by galactoside 3(4)-fucosyltransferase 3: 104378934; 4-galactosyl-N-acetylglucosaminide 3-alpha-L-fucosyltransferase: FUT9.
* (Gal)4 (Glc)1 (GlcNAc)3 (LFuc)1 (Cer)1 => (Gal)4 (Glc)1 (GlcNAc)3 (LFuc)2 (Cer)1. GDP-L-fucose + G00084 <=> GDP + G00085 (R06222, EC 2.4.1.152, 2.4.1.65). Catalysed by galactoside 3(4)-fucosyltransferase 3: 104378934; 4-galactosyl-N-acetylglucosaminide 3-alpha-L-fucosyltransferase: FUT9.
* (Gal)4 (Glc)1 (GlcNAc)3 (LFuc)2 (Cer)1 => (Gal)4 (Glc)1 (GlcNAc)3 (LFuc)3 (Cer)1. GDP-L-fucose + G00085 <=> GDP + G00086 (R06224, EC 2.4.1.152, 2.4.1.65). Catalysed by galactoside 3(4)-fucosyltransferase 3: 104378934; 4-galactosyl-N-acetylglucosaminide 3-alpha-L-fucosyltransferase: FUT9.
* (Gal)4 (GalNAc)1 (Glc)1 (GlcNAc)2 (LFuc)2 (Cer)1 => Type IIIAb. UDP-N-acetyl-D-galactosamine + G00074 <=> UDP + Type IIIAb (R06191, EC 2.4.1.40). Catalysed by histo-blood group ABO system transferase: 104380311.

## Modules complete in this genome
* Glycosphingolipid biosynthesis, lacto-series, LacCer => Lc4Cer (M00070)
* Glycosphingolipid biosynthesis, neolacto-series, LacCer => nLc4Cer (M00071)
